Steroid degradation - Novosphingobium ginsenosidimutans
KEGG pathway ngf00984
Organism: Novosphingobium ginsenosidimutans (Prokaryotes > Bacteria > Alphaproteobacteria > Novosphingobium)
Genes are placed on KEGG's reference pathway by orthology. The organism may not use every step.
Class: Metabolism > Xenobiotics biodegradation and metabolism

[Reactions]
  Androstenedione => Androsta-1,4-diene-3,17-dione. Androstenedione + Acceptor <=> Androsta-1,4-diene-3,17-dione + Reduced acceptor (R09884, EC 1.3.99.4). Catalysed by 3-oxosteroid 1-dehydrogenase: FRF71_13305.
  3-[(3aS,4S,7aS)-7a-Methyl-1,5-dioxo-octahydro-1H-inden-4-yl]propanoate => 3-[(3aS,4S,7aS)-7a-Methyl-1,5-dioxo-octahydro-1H-inden-4-yl]propanoyl-CoA. ATP + 3-[(3aS,4S,7aS)-7a-Methyl-1,5-dioxo-octahydro-1H-inden-4-yl]propanoate + CoA <=> AMP + Diphosphate + 3-[(3aS,4S,7aS)-7a-Methyl-1,5-dioxo-octahydro-1H-inden-4-yl]propanoyl-CoA (R10769, EC 6.2.1.41). Catalysed by HIP---CoA ligase: FRF71_13155, FRF71_13260.
  3-[(3aS,4S,5R,7aS)-5-Hydroxy-7a-methyl-1-oxooctahydro-1H-inden-4-yl]-3-oxopropanoyl-CoA => Acetyl-CoA + (3aS,4S,5R,7aS)-5-Hydroxy-7a-methyl-1-oxooctahydro-1H-indene-4-carboxyl-CoA. 3-[(3aS,4S,5R,7aS)-5-Hydroxy-7a-methyl-1-oxooctahydro-1H-inden-4-yl]-3-oxopropanoyl-CoA + CoA <=> (3aS,4S,5R,7aS)-5-Hydroxy-7a-methyl-1-oxooctahydro-1H-indene-4-carboxyl-CoA + Acetyl-CoA (R13479, EC 2.3.1.16). Catalysed by acetyl-CoA acyltransferase: FRF71_01700, FRF71_07240, FRF71_13355.
  9-Carboxy-6-methyl-3,7-dioxononanoyl-CoA => Acetyl-CoA + 7-Carboxy-4-methyl-5-oxoheptanoyl-CoA. 9-Carboxy-6-methyl-3,7-dioxononanoyl-CoA + CoA <=> 7-Carboxy-4-methyl-5-oxoheptanoyl-CoA + Acetyl-CoA (R13483, EC 2.3.1.16). Catalysed by acetyl-CoA acyltransferase: FRF71_01700, FRF71_07240, FRF71_13355.
  (25R)-3-Oxocholest-4-en-26-oyl-CoA <=> (25S)-3-Oxocholest-4-en-26-oyl-CoA (R13462, EC 5.1.99.4). Catalysed by alpha-methylacyl-CoA racemase: FRF71_12030.
  Testosterone => Androstenedione. Testosterone + NAD+ <=> Androstenedione + NADH + H+ (R01836, EC 1.1.1.51). Catalysed by 3(or 17)beta-hydroxysteroid dehydrogenase: FRF71_08380.
  Testosterone => Androstenedione. Testosterone + NADP+ <=> Androstenedione + NADPH + H+ (R01838, EC 1.1.1.51). Catalysed by 3(or 17)beta-hydroxysteroid dehydrogenase: FRF71_08380.
  Epiandrosterone => 5alpha-Androstane-3,17-dione. Epiandrosterone + NAD+ <=> 5alpha-Androstane-3,17-dione + NADH + H+ (R09956, EC 1.1.1.51). Catalysed by 3(or 17)beta-hydroxysteroid dehydrogenase: FRF71_08380.
  Dehydroepiandrosterone => 5-Androstene-3,17-dione. Dehydroepiandrosterone + NAD+ <=> 5-Androstene-3,17-dione + NADH + H+ (R09957, EC 1.1.1.51). Catalysed by 3(or 17)beta-hydroxysteroid dehydrogenase: FRF71_08380.
  5-Androstene-3,17-dione <=> Androstenedione (R09955, EC 5.3.3.1). Catalysed by steroid Delta-isomerase: FRF71_08555.
  3,24-Dioxocholest-4-en-26-oyl-CoA => Propanoyl-CoA + 3-Oxochol-4-en-24-oyl-CoA. 3,24-Dioxocholest-4-en-26-oyl-CoA + CoA <=> 3-Oxochol-4-en-24-oyl-CoA + Propanoyl-CoA (R13467, EC 2.3.1.16). Catalysed by acetyl-CoA acyltransferase: FRF71_01700, FRF71_07240, FRF71_13355.
  3,22-Dioxochol-4-en-24-oyl-CoA => Acetyl-CoA + 3-Oxopregnene-20-carboxyl-CoA. 3,22-Dioxochol-4-en-24-oyl-CoA + CoA <=> 3-Oxopregnene-20-carboxyl-CoA + Acetyl-CoA (R13471, EC 2.3.1.16). Catalysed by acetyl-CoA acyltransferase: FRF71_01700, FRF71_07240, FRF71_13355.
